Per2
Organism: Mus musculus (translated from human by orthology)
Identifier: O54943
Protein name: Period circadian protein homolog 2

Regulation collected from pathway and interaction resources:
- Phosphorylation at Ser53 by Csnk2a1 [PhosphoSite]
- Phosphorylation at Ser69 by Csnk1d [PhosphoSite]
- Phosphorylation at Thr71 by Csnk1d [PhosphoSite]
- Phosphorylation at Thr84 by Csnk1d [PhosphoSite]
- Phosphorylation at Ser91 by Csnk1d [PhosphoSite]
- Phosphorylation at Thr92 by Csnk1d [PhosphoSite]
- Phosphorylation at Ser478 by Csnk1e [PhosphoSite, SIGNOR; PMID 30425162]; Csnk1d [SIGNOR; PMID 30425162]
- Phosphorylation at Ser525 by Csnk1d [PhosphoSite]
- Phosphorylation at Ser528 by Csnk1d [PhosphoSite]
- Phosphorylation at Ser531 by Csnk1d [PhosphoSite]
- Phosphorylation at Ser538 by Csnk1d [PhosphoSite]
- Phosphorylation at Ser544 by Csnk1d [PhosphoSite]
- Phosphorylation at Ser545 by Csnk1d [PhosphoSite]; Grk2 [PhosphoSite]
- Phosphorylation at Thr554 by Csnk1d [PhosphoSite]
- Phosphorylation at Ser618 by Csnk1d [PhosphoSite]
- Phosphorylation at Thr622 by Csnk1d [PhosphoSite]
- Phosphorylation at Ser624 by Csnk1d [PhosphoSite]
- Phosphorylation at Ser659 by Csnk1e [HPRD, KEA, PhosphoSite, phosphoELM; PMID 11232563, 9349507, 11475410]; Csnk1d [HPRD, PhosphoSite, phosphoELM]; Csnk1e [PhosphoSite]
- Phosphorylation at Ser662 by Csnk1e [HPRD, KEA, PhosphoSite; PMID 17218255]; Csnk1d [HPRD, PhosphoSite]
- Phosphorylation at Ser693 by Csnk1d [PhosphoSite]; Csnk2a1 [PhosphoSite]
- Phosphorylation at Ser697 by Csnk1d [PhosphoSite]; Csnk2a1 [PhosphoSite]
- Phosphorylation at Ser758 by Csnk1d [PhosphoSite]
- Phosphorylation at Ser763 by Csnk1d [PhosphoSite]
- Phosphorylation at Thr770 by Csnk1d [PhosphoSite]
- Phosphorylation at Ser776 by Csnk1d [PhosphoSite]
- Phosphorylation at Thr793 by Csnk1d [PhosphoSite]
- Phosphorylation at Ser796 by Csnk1d [PhosphoSite]
- Phosphorylation at Ser797 by Csnk1d [PhosphoSite]
- Phosphorylation at Ser799 by Csnk1d [PhosphoSite]
- Phosphorylation at Thr800 by Csnk1d [PhosphoSite]
- Phosphorylation at Ser802 by Csnk1d [PhosphoSite]
- Phosphorylation at Ser807 by Csnk1d [PhosphoSite]
- Phosphorylation at Thr858 by Csnk1d [PhosphoSite]
- Phosphorylation at Thr866 by Csnk1d [PhosphoSite]
- Phosphorylation at Thr868 by Csnk1d [PhosphoSite]
- Phosphorylation at Ser933 by Csnk1d [PhosphoSite]
- Phosphorylation at Ser939 by Csnk1d [PhosphoSite]
- Phosphorylation at Thr964 by Csnk1d [PhosphoSite]
- Phosphorylation at Ser971 by Csnk1d [HPRD, KEA, PhosphoSite; PMID 16097765]
- Phosphorylation at Ser980 by Csnk1d [PhosphoSite]
- Phosphorylation at Ser981 by Csnk1d [PhosphoSite]
- Phosphorylation at Ser997 by Csnk1d [PhosphoSite]
- Phosphorylation at Thr998 by Csnk1d [PhosphoSite]
- Phosphorylation at Thr1237 by Csnk1d [PhosphoSite]
- Phosphorylation at Ser1238 by Csnk1d [PhosphoSite]